Regulon: Araip.6ZJ3N targets (part 1 of 2)
Species: Arachis ipaensis
Database: PlantRegMap
Method: promoter scan with the factor's binding motif, no further support

Genes with the motif in their promoter (4391):
Araip.000WR, Araip.00813, Araip.00EG6, Araip.00G1J, Araip.00HCH, Araip.00JXM, Araip.00QX5, Araip.00X94, Araip.0166L, Araip.0175F, Araip.01BAF, Araip.01VKI, Araip.01WPA, Araip.024LQ, Araip.02677, Araip.026GV, Araip.0299L, Araip.02D91, Araip.02L0P, Araip.02WLY, Araip.03EGE, Araip.03HVD, Araip.03J0M, Araip.03QEB, Araip.03QGA,
Araip.03WH7, Araip.04M1L, Araip.04UK1, Araip.04YYS, Araip.05CEN, Araip.05ICJ, Araip.05JE5, Araip.05XXN, Araip.05Z00, Araip.060SY, Araip.0612H, Araip.066L2, Araip.06FLN, Araip.06K7D, Araip.06MWF, Araip.06PW6, Araip.0722Z, Araip.07AWV, Araip.07I87, Araip.07S62, Araip.07TX1, Araip.07WII, Araip.084F0, Araip.087CG, Araip.08K6G,
Araip.08MMK, Araip.08S2Q, Araip.08T8K, Araip.08VNU, Araip.08W23, Araip.08ZWX, Araip.091L0, Araip.093NU, Araip.094M3, Araip.0979J, Araip.09ESU, Araip.09JTF, Araip.09P45, Araip.0B08D, Araip.0BZ8N, Araip.0C8X4, Araip.0CJ5Z, Araip.0CR6R, Araip.0CW1D, Araip.0D0XR, Araip.0D160, Araip.0DI0L, Araip.0DY99, Araip.0E1MX, Araip.0E204,
Araip.0E25I, Araip.0F13G, Araip.0F3YM, Araip.0F9BG, Araip.0FW1S, Araip.0G2YJ, Araip.0G4JD, Araip.0G858, Araip.0H2X8, Araip.0HT7P, Araip.0I39J, Araip.0I6KS, Araip.0IL8D, Araip.0IS4B, Araip.0IT0T, Araip.0J2TC, Araip.0J35E, Araip.0JQ81, Araip.0JY1B, Araip.0K2CK, Araip.0K4YX, Araip.0KH5K, Araip.0KX5K, Araip.0L1K3, Araip.0L4BG,
Araip.0L5SE, Araip.0L8U3, Araip.0LA9D, Araip.0LJ0X, Araip.0LZ5T, Araip.0MC7L, Araip.0P2EC, Araip.0QC6N, Araip.0QI2V, Araip.0R1J3, Araip.0R7VN, Araip.0S193, Araip.0S6WP, Araip.0SG8W, Araip.0SN25, Araip.0T1HF, Araip.0U1DI, Araip.0U7T7, Araip.0UT96, Araip.0V1I2, Araip.0W7JK, Araip.0W89N, Araip.0WB46, Araip.0X0YN, Araip.0X7AR,
Araip.0XT2W, Araip.0Y08C, Araip.0Y5YA, Araip.0Y62H, Araip.0Y7RP, Araip.0YB05, Araip.0YB7K, Araip.0YG9Z, Araip.0YK8G, Araip.0Z0A6, Araip.0Z82K, Araip.0ZS4H, Araip.1022A, Araip.1034W, Araip.10CHR, Araip.10V11, Araip.116I8, Araip.11ACR, Araip.11AMG, Araip.11JLU, Araip.11K5M, Araip.11L0V, Araip.11SIA, Araip.11U57, Araip.128I8,
Araip.12GUL, Araip.12IQX, Araip.12S7M, Araip.13AQD, Araip.13WTY, Araip.13XMH, Araip.13XPZ, Araip.13Y1V, Araip.14416, Araip.14CP4, Araip.14J21, Araip.14LC2, Araip.14MYM, Araip.14S3R, Araip.14VDU, Araip.14XRX, Araip.14Y2S, Araip.15A3P, Araip.15DK3, Araip.15FUW, Araip.15GFF, Araip.15HWR, Araip.15KTJ, Araip.15MMG, Araip.1618Q,
Araip.168B4, Araip.16BZ6, Araip.16DT6, Araip.16HPW, Araip.16IPC, Araip.16JYL, Araip.16K5I, Araip.16NEB, Araip.16V3I, Araip.16X6B, Araip.17FGG, Araip.17G6F, Araip.17N8L, Araip.17PG7, Araip.17Z4K, Araip.17ZV3, Araip.189VB, Araip.18B0N, Araip.18EPK, Araip.18MYY, Araip.18VQM, Araip.19HBE, Araip.19TXN, Araip.19WVP, Araip.1A074,
Araip.1A4HT, Araip.1A75R, Araip.1AA3H, Araip.1B3FA, Araip.1BA77, Araip.1BP5E, Araip.1C20S, Araip.1C30E, Araip.1C40X, Araip.1CE16, Araip.1D2TW, Araip.1D8JY, Araip.1DE3S, Araip.1E3FG, Araip.1E5EW, Araip.1E680, Araip.1EK50, Araip.1F7P8, Araip.1FD8A, Araip.1FE4I, Araip.1FE4P, Araip.1FL9M, Araip.1G02P, Araip.1G19U, Araip.1G1P1,
Araip.1G7R0, Araip.1GS9E, Araip.1H2FT, Araip.1H6XU, Araip.1H8B6, Araip.1IH2T, Araip.1J0Y8, Araip.1J1S7, Araip.1JA95, Araip.1K894, Araip.1L14E, Araip.1L1HU, Araip.1L67X, Araip.1N6AD, Araip.1NJ65, Araip.1NU1C, Araip.1P1FF, Araip.1PX6A, Araip.1QE2Q, Araip.1QW4R, Araip.1R2FP, Araip.1R6Z5, Araip.1R93I, Araip.1R9US, Araip.1RD38,
Araip.1S3GQ, Araip.1SB73, Araip.1T00H, Araip.1T6CR, Araip.1U24Z, Araip.1U2UZ, Araip.1UL19, Araip.1UW0G, Araip.1V2RF, Araip.1V5S9, Araip.1V89E, Araip.1VN7N, Araip.1W0NA, Araip.1X0LL, Araip.1X9VL, Araip.1XA06, Araip.1XD1R, Araip.1XR9D, Araip.1Y3MU, Araip.1YM3E, Araip.1Z3E6, Araip.1Z559, Araip.1Z5RF, Araip.20DZW, Araip.20KQW,
Araip.20S97, Araip.20YCV, Araip.21FMI, Araip.21I0J, Araip.21NA4, Araip.21P0S, Araip.21QV3, Araip.21TTJ, Araip.21V90, Araip.21ZQM, Araip.224ZW, Araip.228BC, Araip.22E3Q, Araip.22R28, Araip.22RYA, Araip.22SA0, Araip.22X0F, Araip.2361I, Araip.23BBS, Araip.23GRS, Araip.23WQY, Araip.24C4N, Araip.24H1Z, Araip.24PCJ, Araip.24Q48,
Araip.24WNV, Araip.24XT8, Araip.252QI, Araip.254CS, Araip.255R1, Araip.255Y5, Araip.25GXQ, Araip.25KL7, Araip.25PGS, Araip.261LH, Araip.26ZIU, Araip.270QR, Araip.27FLI, Araip.27HVJ, Araip.289GB, Araip.28KDV, Araip.28KZQ, Araip.28PC1, Araip.28QV8, Araip.28WNV, Araip.29731, Araip.29THL, Araip.29WB6, Araip.2A6VZ, Araip.2A9U0,
Araip.2AN1Y, Araip.2AQ03, Araip.2AW7M, Araip.2B5R4, Araip.2C3I5, Araip.2CB81, Araip.2D1WZ, Araip.2DS4B, Araip.2E143, Araip.2E1EV, Araip.2E7NL, Araip.2E815, Araip.2EF8E, Araip.2EL0K, Araip.2ES43, Araip.2F15A, Araip.2F9MS, Araip.2FG6G, Araip.2G17H, Araip.2G6IA, Araip.2G9X0, Araip.2GK31, Araip.2H0GI, Araip.2HK6U, Araip.2IE0W,
Araip.2IN55, Araip.2J34S, Araip.2JQ3V, Araip.2K98J, Araip.2K9VD, Araip.2L6KD, Araip.2LE64, Araip.2M9UG, Araip.2NT8C, Araip.2NZ7S, Araip.2P2JG, Araip.2Q0VR, Araip.2Q2JE, Araip.2Q596, Araip.2Q989, Araip.2R04N, Araip.2S1Q2, Araip.2SX8U, Araip.2T08L, Araip.2T9EV, Araip.2TC75, Araip.2TH8D, Araip.2V058, Araip.2V38E, Araip.2V8N0,
Araip.2V924, Araip.2VT95, Araip.2X722, Araip.2XQ9A, Araip.2Y16N, Araip.2Y1J3, Araip.2Y2JW, Araip.2Y7QG, Araip.2YK70, Araip.2YV4X, Araip.2Z0LB, Araip.2Z4HD, Araip.2ZD7B, Araip.2ZF1Y, Araip.2ZR3C, Araip.307HK, Araip.308KA, Araip.30KDS, Araip.30VUM, Araip.30ZGQ, Araip.310T2, Araip.31654, Araip.31CJQ, Araip.31LBD, Araip.31LDH,
Araip.31P9I, Araip.31VEI, Araip.32407, Araip.327XS, Araip.32E1J, Araip.32JR1, Araip.32S2E, Araip.32U31, Araip.32W9F, Araip.33549, Araip.33PYF, Araip.33TAA, Araip.33UL3, Araip.34P6W, Araip.34RAV, Araip.34TT1, Araip.34YHN, Araip.34YYM, Araip.356RR, Araip.357WQ, Araip.35MI7, Araip.35PIJ, Araip.35TJL, Araip.35TTL, Araip.361WM,
Araip.36GXX, Araip.36HY2, Araip.36TDQ, Araip.371SR, Araip.37B26, Araip.37C1X, Araip.37F7Z, Araip.37H3E, Araip.37L7V, Araip.37ME8, Araip.37QVX, Araip.37TH3, Araip.37UWE, Araip.37WLW, Araip.37XEW, Araip.37YKC, Araip.38084, Araip.3815Q, Araip.385Q2, Araip.387TH, Araip.389PD, Araip.38EZS, Araip.38KWX, Araip.38U15, Araip.38UGY,
Araip.38UT1, Araip.38VG0, Araip.39CRJ, Araip.39FPQ, Araip.39I4K, Araip.39LYE, Araip.39YN9, Araip.3A5TU, Araip.3A6UX, Araip.3AC4F, Araip.3AQ0F, Araip.3B251, Araip.3B4QB, Araip.3B9U2, Araip.3C204, Araip.3C7BI, Araip.3CT8T, Araip.3D3W2, Araip.3D5V7, Araip.3DN9J, Araip.3E2EC, Araip.3EZ7B, Araip.3F57L, Araip.3F6YU, Araip.3F9PG,
Araip.3FA1A, Araip.3FG9H, Araip.3FN6D, Araip.3FR4J, Araip.3G26Q, Araip.3GI2V, Araip.3GQ4D, Araip.3GY2J, Araip.3H8P1, Araip.3HC99, Araip.3HT9Z, Araip.3IR0K, Araip.3J0BB, Araip.3J2SA, Araip.3K50N, Araip.3KR5V, Araip.3M3GN, Araip.3MQ5C, Araip.3MU4C, Araip.3N29E, Araip.3N4DC, Araip.3N6MS, Araip.3ND6D, Araip.3P183, Araip.3P56A,
Araip.3Q02H, Araip.3Q4IK, Araip.3Q6B2, Araip.3Q9KH, Araip.3R8SB, Araip.3S3QE, Araip.3S81E, Araip.3S82F, Araip.3T2GY, Araip.3TF8Q, Araip.3TL5Q, Araip.3U3N5, Araip.3U6QN, Araip.3V1UN, Araip.3V48G, Araip.3V5MT, Araip.3VP71, Araip.3VS2F, Araip.3W21Y, Araip.3W2E6, Araip.3W43M, Araip.3W52A, Araip.3WN1Q, Araip.3X09P, Araip.3X2VK,
Araip.3Y3FX, Araip.3Y9L4, Araip.3YS0S, Araip.3Z1UD, Araip.3Z628, Araip.402GB, Araip.40IAZ, Araip.40KRS, Araip.40NB7, Araip.40S19, Araip.40YD3, Araip.413XT, Araip.41CBY, Araip.41QAX, Araip.426A8, Araip.426PH, Araip.42E63, Araip.42F8E, Araip.42H5M, Araip.42HSM, Araip.42JHQ, Araip.430KJ, Araip.4345S, Araip.435DT, Araip.43JGJ,
Araip.44121, Araip.441FD, Araip.44KL8, Araip.44R05, Araip.44VI4, Araip.44Y6Q, Araip.45013, Araip.456FU, Araip.45JH8, Araip.45KGM, Araip.45QS6, Araip.45RHI, Araip.4651R, Araip.4670W, Araip.46LQV, Araip.46QVW, Araip.46U9C, Araip.46VB5, Araip.46YUC, Araip.47910, Araip.479NK, Araip.47CG9, Araip.47FQ5, Araip.47HYK, Araip.47IVI,
Araip.47JE2, Araip.47UBC, Araip.47YQM, Araip.47ZE8, Araip.48C68, Araip.48KNK, Araip.493E4, Araip.49BHY, Araip.49ESP, Araip.49NDK, Araip.49Y2T, Araip.4AR37, Araip.4C49Y, Araip.4C76E, Araip.4C9FW, Araip.4CL10, Araip.4D1RL, Araip.4D92M, Araip.4E5JC, Araip.4EF42, Araip.4F069, Araip.4F1IC, Araip.4G0Q9, Araip.4G0SR, Araip.4G1M4,
Araip.4GK3R, Araip.4GU0X, Araip.4H0IN, Araip.4HW5P, Araip.4I7GM, Araip.4J2X2, Araip.4J6FI, Araip.4J7S7, Araip.4JY2C, Araip.4K7Z6, Araip.4L63G, Araip.4L6ND, Araip.4L6TQ, Araip.4MY78, Araip.4N15D, Araip.4N2ZD, Araip.4N5P5, Araip.4N8R3, Araip.4P0DM, Araip.4P24K, Araip.4P39C, Araip.4P4HG, Araip.4P6HT, Araip.4P920, Araip.4PC2S,
Araip.4PP24, Araip.4PU4E, Araip.4Q6BN, Araip.4T1EJ, Araip.4TC7P, Araip.4TX8W, Araip.4U3G8, Araip.4U431, Araip.4UA5D, Araip.4UA5Y, Araip.4V6RH, Araip.4VQ8R, Araip.4WJ5B, Araip.4X410, Araip.4X4S4, Araip.4XG6H, Araip.4XU2W, Araip.4Y0Y0, Araip.4Y3B5, Araip.4Z1TH, Araip.4Z4XX, Araip.4ZH90, Araip.4ZW8K, Araip.5028T, Araip.504QE,
Araip.507R1, Araip.50A6D, Araip.50LES, Araip.50XUH, Araip.50Z05, Araip.51EE2, Araip.51JJT, Araip.51XQ9, Araip.52AKB, Araip.52J1B, Araip.52LTS, Araip.52T6Q, Araip.52YBX, Araip.531CJ, Araip.531TE, Araip.537DB, Araip.53D9H, Araip.53EWD, Araip.53IEU, Araip.53KJT, Araip.53VVT, Araip.53ZDZ, Araip.542TU, Araip.5450Y, Araip.545CY,
Araip.545WZ, Araip.54MMR, Araip.54UE2, Araip.5593X, Araip.55I7D, Araip.563L5, Araip.564H9, Araip.56520, Araip.56E8T, Araip.56FR7, Araip.577KG, Araip.57CQW, Araip.57HYI, Araip.57L8E, Araip.57LQ6, Araip.57MNF, Araip.57VD8, Araip.57XQ8, Araip.57XX2, Araip.58GCW, Araip.58KWA, Araip.594LP, Araip.595JK, Araip.59EK2, Araip.59HIL,
Araip.59R5M, Araip.59SDT, Araip.5B62N, Araip.5BD6C, Araip.5BR6I, Araip.5C47R, Araip.5CJ03, Araip.5CZ27, Araip.5CZ5R, Araip.5D9MY, Araip.5ED43, Araip.5F1QQ, Araip.5F7WE, Araip.5FF6E, Araip.5FM9T, Araip.5G9AI, Araip.5GL4I, Araip.5H75Y, Araip.5H7X2, Araip.5HW0A, Araip.5J3ET, Araip.5J54K, Araip.5JT7A, Araip.5K6YB, Araip.5KB6H,
Araip.5L26Y, Araip.5L3CH, Araip.5L9EW, Araip.5M2HF, Araip.5M6U3, Araip.5M9RP, Araip.5MF2V, Araip.5N036, Araip.5N69S, Araip.5P3K3, Araip.5PH05, Araip.5PK3U, Araip.5PL7R, Araip.5PQ0T, Araip.5Q8JC, Araip.5S1CI, Araip.5S2PS, Araip.5SR4K, Araip.5T05W, Araip.5T1QZ, Araip.5TM9A, Araip.5TN38, Araip.5U6A3, Araip.5V540, Araip.5V5KD,
Araip.5V80A, Araip.5VP5W, Araip.5VX8G, Araip.5W6W8, Araip.5W7MZ, Araip.5W8ET, Araip.5WG68, Araip.5X3IC, Araip.5XH6P, Araip.5XV5W, Araip.5Y8KI, Araip.5YB59, Araip.5YZ6X, Araip.5Z160, Araip.5Z1NX, Araip.5Z7Y8, Araip.5ZQ8X, Araip.605PA, Araip.60BT5, Araip.61EW7, Araip.61K0U, Araip.61Y1H, Araip.61YDV, Araip.62DT7, Araip.62L3N,
Araip.634WB, Araip.636I7, Araip.63A67, Araip.63FSQ, Araip.63MW0, Araip.63SLA, Araip.63SUV, Araip.63Z6H, Araip.641U7, Araip.6453M, Araip.64A0F, Araip.64C1N, Araip.64E4D, Araip.6517R, Araip.653FM, Araip.653RU, Araip.654K0, Araip.654RM, Araip.65HIY, Araip.65JLD, Araip.66198, Araip.664WZ, Araip.66C7B, Araip.66JEV, Araip.66LLC,
Araip.66P00, Araip.66QY3, Araip.66UNV, Araip.66VDA, Araip.66X5Y, Araip.67DP4, Araip.67E2P, Araip.67E64, Araip.67HK3, Araip.67SLS, Araip.68GX8, Araip.68IV5, Araip.68P4Q, Araip.68SYR, Araip.68XIP, Araip.68YDH, Araip.68YVT, Araip.69G2C, Araip.69KBB, Araip.69M74, Araip.69PE3, Araip.69VRX, Araip.69WKH, Araip.69YPH, Araip.6A689,
Araip.6B24B, Araip.6B6FE, Araip.6B7EW, Araip.6C0N9, Araip.6C47W, Araip.6CU5V, Araip.6D55B, Araip.6D8Q6, Araip.6DU66, Araip.6E167, Araip.6EA1G, Araip.6F7K8, Araip.6FH8U, Araip.6GA0P, Araip.6H6ZT, Araip.6HA0I, Araip.6I5RA, Araip.6I679, Araip.6JS0Q, Araip.6L91R, Araip.6M6N8, Araip.6M70V, Araip.6N05U, Araip.6N3M4, Araip.6N93P,
Araip.6NE33, Araip.6NM4G, Araip.6P2F9, Araip.6P2PZ, Araip.6P3J9, Araip.6P651, Araip.6PB7B, Araip.6QI26, Araip.6QJ24, Araip.6QS7I, Araip.6RZ29, Araip.6S4UF, Araip.6T20K, Araip.6T797, Araip.6TB90, Araip.6TY8W, Araip.6Y57C, Araip.6YT08, Araip.6ZN4Z, Araip.6ZT9G, Araip.703G2, Araip.708MF, Araip.70BYI, Araip.70CFV, Araip.70IYK,
Araip.71AFM, Araip.71CN8, Araip.71NEU, Araip.71W8G, Araip.71YD3, Araip.72448, Araip.727WX, Araip.7288V, Araip.72B7J, Araip.72F4V, Araip.72F7T, Araip.72PKR, Araip.72QU0, Araip.72XP5, Araip.737CS, Araip.73BKV, Araip.73UHY, Araip.742BS, Araip.7478P, Araip.74CP4, Araip.74MV6, Araip.74REE, Araip.74YUV, Araip.75B5J, Araip.75CVM,
Araip.75GSZ, Araip.75GVA, Araip.75IHA, Araip.75NYJ, Araip.75XZF, Araip.75ZGZ, Araip.7611F, Araip.76D2V, Araip.76FUN, Araip.76KWR, Araip.76MDQ, Araip.76QEA, Araip.77CDS, Araip.77JHK, Araip.77JQZ, Araip.77QU1, Araip.77S41, Araip.77TZA, Araip.78GPQ, Araip.78HJ7, Araip.78IBI, Araip.78KBA, Araip.78Q5P, Araip.78T3Z, Araip.78TCQ,
Araip.78XZ4, Araip.7922C, Araip.79AR8, Araip.79B36, Araip.79F04, Araip.79Z9K, Araip.7A4AR, Araip.7AQ3E, Araip.7AV6U, Araip.7B4UV, Araip.7B5M6, Araip.7B7QT, Araip.7B8P4, Araip.7C183, Araip.7C3BB, Araip.7C8I1, Araip.7CE60, Araip.7CU2T, Araip.7D071, Araip.7DL1X, Araip.7DP4Q, Araip.7EN7C, Araip.7EV22, Araip.7F3M3, Araip.7F9G9,
Araip.7FI09, Araip.7FW3G, Araip.7GA3X, Araip.7GB8R, Araip.7GW6N, Araip.7H8TH, Araip.7HW9I, Araip.7IA4E, Araip.7JC4X, Araip.7JE55, Araip.7JG0P, Araip.7JG5K, Araip.7K04X, Araip.7K8EP, Araip.7KT8S, Araip.7LB5G, Araip.7M9WN, Araip.7N05K, Araip.7NS8Z, Araip.7P6R8, Araip.7P7SY, Araip.7PF4W, Araip.7PH8V, Araip.7QG2Y, Araip.7QP65,
Araip.7R167, Araip.7R41K, Araip.7RK23, Araip.7RL7S, Araip.7SQ81, Araip.7T2ZY, Araip.7T4CY, Araip.7U0UJ, Araip.7U990, Araip.7UB2Y, Araip.7V14Y, Araip.7V2I3, Araip.7W1NG, Araip.7W8HP, Araip.7WP1Y, Araip.7XH09, Araip.7XZ0X, Araip.7Y4EB, Araip.7Y4RM, Araip.7Y8TT, Araip.7YJ0B, Araip.7Z04A, Araip.7Z0A3, Araip.7Z0C2, Araip.7Z2H8,
Araip.7Z3MK, Araip.7ZS0D, Araip.7ZW9R, Araip.801PH, Araip.802QV, Araip.80BVX, Araip.80D4Q, Araip.80D5A, Araip.80FFF, Araip.80INE, Araip.80PBD, Araip.80S1L, Araip.80TI6, Araip.80W6T, Araip.81A8L, Araip.81DBN, Araip.81EVU, Araip.81LC6, Araip.81ZQE, Araip.829YS, Araip.82FMF, Araip.82JRR, Araip.82PF2, Araip.82RV8, Araip.82X0V,
Araip.83290, Araip.8369Y, Araip.83EMH, Araip.83KD8, Araip.83XH1, Araip.84EKN, Araip.84L6B, Araip.84LR8, Araip.84N0H, Araip.8508H, Araip.857NG, Araip.85GCH, Araip.85H97, Araip.85HBZ, Araip.85X1W, Araip.85ZYS, Araip.866IZ, Araip.86EAD, Araip.86HWZ, Araip.86TLU, Araip.86URV, Araip.86YQJ, Araip.872F3, Araip.875KU, Araip.87F8U,
Araip.87FXG, Araip.87H0B, Araip.87I3V, Araip.87KKE, Araip.87MIE, Araip.87ZS2, Araip.882QD, Araip.888FF, Araip.88QPZ, Araip.88TDI, Araip.88TVT, Araip.88U3C, Araip.88WSL, Araip.88XLW, Araip.891PC, Araip.89DFU, Araip.89K0D, Araip.8A7UA, Araip.8AS9F, Araip.8B7U9, Araip.8BQ6K, Araip.8C5FW, Araip.8DD5G, Araip.8DT45, Araip.8E4MC,
Araip.8E5WT, Araip.8E97X, Araip.8FN3M, Araip.8G13Q, Araip.8G9ZI, Araip.8HG4H, Araip.8HH4Z, Araip.8HP2H, Araip.8I70V, Araip.8IF0M, Araip.8IP8K, Araip.8J1NS, Araip.8J30Z, Araip.8J6CU, Araip.8J8RH, Araip.8J9ZD, Araip.8JA9Y, Araip.8JT7F, Araip.8K33E, Araip.8L7SU, Araip.8MC16, Araip.8N10C, Araip.8N9BQ, Araip.8NG38, Araip.8NJ51,
Araip.8NY8J, Araip.8P2ZM, Araip.8PX5J, Araip.8Q1EL, Araip.8QR0J, Araip.8R3T0, Araip.8R5FS, Araip.8R6HT, Araip.8RR0R, Araip.8S0SK, Araip.8S6C1, Araip.8SM65, Araip.8SP44, Araip.8T0SZ, Araip.8T38K, Araip.8T8K6, Araip.8U10R, Araip.8V78P, Araip.8VN1R, Araip.8W57D, Araip.8WB17, Araip.8X2GG, Araip.8X44Y, Araip.8X6BU, Araip.8X8D0,
Araip.8X92L, Araip.8X9EN, Araip.8XI0C, Araip.8Y1FC, Araip.8Z0WF, Araip.8Z0XR, Araip.8Z22U, Araip.8ZV2A, Araip.90874, Araip.90CRA, Araip.90K68, Araip.90PED, Araip.90Q37, Araip.90S60, Araip.90UF2, Araip.90W62, Araip.90XZC, Araip.911QZ, Araip.9152G, Araip.91FSX, Araip.91UCD, Araip.91WJ2, Araip.91XEK, Araip.92NHI, Araip.9313I,
Araip.93FU0, Araip.93MF9, Araip.93XX8, Araip.94GSC, Araip.94J2H, Araip.95792, Araip.95EPU, Araip.95FLI, Araip.95H9I, Araip.95M6U, Araip.95SR4, Araip.95Z2E, Araip.9625S, Araip.966VL, Araip.96BZB, Araip.96LA6, Araip.96NLB, Araip.96RR6, Araip.974TF, Araip.97CRS, Araip.97LFH, Araip.97NYT, Araip.97PUZ, Araip.97XAF, Araip.98D08,
Araip.98SU9, Araip.98XCL, Araip.99AN8, Araip.99BCW, Araip.99HRF, Araip.99IZK, Araip.99PM4, Araip.9A39Y, Araip.9A5TA, Araip.9A6ZR, Araip.9A8Z1, Araip.9AQ67, Araip.9C8LR, Araip.9CH5Z, Araip.9CT8F, Araip.9CV7D, Araip.9D0ML, Araip.9D9NU, Araip.9DH93, Araip.9DN84, Araip.9E07Y, Araip.9EA53, Araip.9F1CK, Araip.9F43K, Araip.9FD7Y,
Araip.9G1DW, Araip.9H0PH, Araip.9H390, Araip.9H8HA, Araip.9H9EY, Araip.9HW4M, Araip.9IG3V, Araip.9IQ70, Araip.9J0IX, Araip.9JK3Y, Araip.9K0V2, Araip.9K3A2, Araip.9K47M, Araip.9K8IZ, Araip.9KX1N, Araip.9L2MB, Araip.9LX4R, Araip.9N024, Araip.9N38Y, Araip.9N505, Araip.9N55L, Araip.9N7RJ, Araip.9NG64, Araip.9NG6I, Araip.9P2KQ,
Araip.9P3KM, Araip.9P7KS, Araip.9Q1WT, Araip.9QV8Y, Araip.9R1LI, Araip.9R4JP, Araip.9S9ZN, Araip.9SX61, Araip.9T22U, Araip.9T9JL, Araip.9T9ZP, Araip.9TP6E, Araip.9TT9H, Araip.9U2VF, Araip.9U5HM, Araip.9UC54, Araip.9WH2N, Araip.9X0EY, Araip.9X8PV, Araip.9X9AL, Araip.9XF7R, Araip.9ZC2Y, Araip.9ZY4G, Araip.A05Y7, Araip.A07UC,
Araip.A0GB7, Araip.A0J3U, Araip.A0P1L, Araip.A0RJX, Araip.A0ZLD, Araip.A108F, Araip.A10FJ, Araip.A132G, Araip.A1530, Araip.A157A, Araip.A16W6, Araip.A17F6, Araip.A1GKY, Araip.A1HUQ, Araip.A1KCE, Araip.A206N, Araip.A20X4, Araip.A21TN, Araip.A2429, Araip.A26AY, Araip.A27R0, Araip.A2H0N, Araip.A2TNY, Araip.A2XZC, Araip.A2ZFY,
Araip.A32IS, Araip.A33WF, Araip.A372L, Araip.A3P53, Araip.A3V01, Araip.A411S, Araip.A437V, Araip.A4PK5, Araip.A4V36, Araip.A4Y4Y, Araip.A502G, Araip.A50DX, Araip.A54EI, Araip.A5AHR, Araip.A5C77, Araip.A5G20, Araip.A5KI4, Araip.A5UA8, Araip.A5V7C, Araip.A5WL9, Araip.A61Q1, Araip.A629F, Araip.A6FVR, Araip.A6KDQ, Araip.A6LYP,
Araip.A6R8X, Araip.A6YPJ, Araip.A74JQ, Araip.A7BN4, Araip.A7VPV, Araip.A8C8I, Araip.A8CV7, Araip.A8I8K, Araip.A8VXL, Araip.A8W1K, Araip.A9AJW, Araip.A9FLA, Araip.A9GHS, Araip.A9HUB, Araip.A9ICS, Araip.A9LSJ, Araip.A9P53, Araip.A9V22, Araip.AAI0P, Araip.AB8CC, Araip.ABD3X, Araip.ABI9A, Araip.AC3ZQ, Araip.AC6U3, Araip.AC9FU,
Araip.ACE37, Araip.AD3DY, Araip.AD77B, Araip.ADA7W, Araip.ADV95, Araip.AE0K4, Araip.AE5LL, Araip.AEB43, Araip.AER6S, Araip.AF81V, Araip.AFF6E, Araip.AFI0R, Araip.AG5MM, Araip.AGG73, Araip.AH9LW, Araip.AH9TM, Araip.AI9Y2, Araip.AIR0F, Araip.AIX1R, Araip.AJ3LW, Araip.AK25R, Araip.AK5QF, Araip.AKP9Z, Araip.AL3ZD, Araip.AL44I,
Araip.ALZ80, Araip.AMD1M, Araip.AMF5I, Araip.ANR9F, Araip.AP6SB, Araip.AP7FN, Araip.AQC51, Araip.AQV0I, Araip.AS134, Araip.ASJ70, Araip.AT4MV, Araip.ATF8R, Araip.ATP0U, Araip.AU1XF, Araip.AU2SU, Araip.AU4RC, Araip.AU62L, Araip.AUF61, Araip.AUN5Y, Araip.AUQ2A, Araip.AUW90, Araip.AVN7N, Araip.AWD5S, Araip.AWS88, Araip.AWT80,
Araip.AXA30, Araip.AXK3N, Araip.AXS1W, Araip.AY1EZ, Araip.AY5LG, Araip.AY9EG, Araip.AYS91, Araip.AZF8B, Araip.AZX8X, Araip.B03KK, Araip.B0DLA, Araip.B0EU0, Araip.B0F5J, Araip.B0TCT, Araip.B0WY4, Araip.B0ZB6, Araip.B12DL, Araip.B159M, Araip.B172C, Araip.B17B9, Araip.B1ALG, Araip.B1EEL, Araip.B1GNH, Araip.B1KG7, Araip.B1TJC,
Araip.B25XR, Araip.B26MA, Araip.B2B2W, Araip.B2B7T, Araip.B2DRC, Araip.B2ESJ, Araip.B2IZE, Araip.B2NXL, Araip.B2RDC, Araip.B2X3C, Araip.B31AP, Araip.B3ACN, Araip.B3AFK, Araip.B3H24, Araip.B3LWY, Araip.B3SIC, Araip.B3TYP, Araip.B3WBB, Araip.B3YA3, Araip.B42VV, Araip.B43R9, Araip.B44NX, Araip.B4DCW, Araip.B4UFU, Araip.B4ZM8,
Araip.B5FKK, Araip.B5GI2, Araip.B5SCM, Araip.B5SJ0, Araip.B5UAJ, Araip.B5XHT, Araip.B64YA, Araip.B6A08, Araip.B6C9G, Araip.B6F4A, Araip.B6GGY, Araip.B6GK5, Araip.B6R33, Araip.B70E8, Araip.B71N6, Araip.B7ENJ, Araip.B7FR3, Araip.B7I1K, Araip.B7MSZ, Araip.B7ND2, Araip.B7TTA, Araip.B7UV1, Araip.B7WZZ, Araip.B85JU, Araip.B861E,
Araip.B8ACP, Araip.B8IPF, Araip.B8P2B, Araip.B8Y5M, Araip.B8YL1, Araip.B8ZC0, Araip.B92XF, Araip.B9QI2, Araip.B9W5M, Araip.B9XI4, Araip.BA81X, Araip.BB10H, Araip.BBI30, Araip.BBZ8A, Araip.BC2I0, Araip.BCA9V, Araip.BCK9L, Araip.BCN6D, Araip.BCQ7T, Araip.BE01Q, Araip.BE0YC, Araip.BE12P, Araip.BE1DM, Araip.BE2FC, Araip.BE46A,
Araip.BF4QJ, Araip.BF9RD, Araip.BG3YV, Araip.BG45W, Araip.BG5YS, Araip.BH52X, Araip.BH6DK, Araip.BH9WJ, Araip.BHI10, Araip.BHQ3P, Araip.BI5LA, Araip.BI64Q, Araip.BI78U, Araip.BJ28Z, Araip.BJ5DA, Araip.BK67A, Araip.BN8G1, Araip.BNI9P, Araip.BP4Q3, Araip.BPS9N, Araip.BQ1Z4, Araip.BQ49V, Araip.BQL38, Araip.BR6CQ, Araip.BSC6P,
Araip.BSM4X, Araip.BSR48, Araip.BSY0E, Araip.BT5XB, Araip.BT741, Araip.BT7D6, Araip.BTU3C, Araip.BU3C8, Araip.BU40X, Araip.BU5J8, Araip.BU7UI, Araip.BUP0G, Araip.BUS9U, Araip.BV7W3, Araip.BVV1N, Araip.BVW1D, Araip.BWV28, Araip.BX0Z1, Araip.BX9LD, Araip.BXJ56, Araip.BXR4A, Araip.BZ4NA, Araip.BZ6KT, Araip.BZ9T9, Araip.BZW38,
Araip.C054X, Araip.C109S, Araip.C1B56, Araip.C1BEJ, Araip.C1BT9, Araip.C1BTX, Araip.C1GAZ, Araip.C1VZN, Araip.C1WRG, Araip.C1Y5Y, Araip.C27XI, Araip.C2U97, Araip.C2ULI, Araip.C36K1, Araip.C36LC, Araip.C3NRT, Araip.C3S32, Araip.C3UV3, Araip.C3YWP, Araip.C43LL, Araip.C4579, Araip.C4716, Araip.C4QUC, Araip.C4T4Y, Araip.C51U8,
Araip.C53V2, Araip.C56BZ, Araip.C56IQ, Araip.C5CA0, Araip.C5NK9, Araip.C5RH9, Araip.C5XGE, Araip.C6FKE, Araip.C6S7T, Araip.C7AFU, Araip.C7BXY, Araip.C7CJL, Araip.C7GK2, Araip.C7UDS, Araip.C7VQB, Araip.C8G3X, Araip.C8GID, Araip.C8JUY, Araip.C8LFP, Araip.C94SG, Araip.C9EBF, Araip.C9KG4, Araip.C9ZVI, Araip.CAF5B, Araip.CB96R,
Araip.CC0DM, Araip.CC5XW, Araip.CD6ZR, Araip.CD9N0, Araip.CE2A3, Araip.CEV93, Araip.CF8JT, Araip.CFK5T, Araip.CG1I7, Araip.CG626, Araip.CGB26, Araip.CGW17, Araip.CGZ29, Araip.CH5RM, Araip.CH767, Araip.CJ51X, Araip.CJ5QS, Araip.CJF2Q, Araip.CJH2X, Araip.CJL0D, Araip.CK1WK, Araip.CK3U3, Araip.CK6FA, Araip.CK6FF, Araip.CK739,
Araip.CKG9P, Araip.CKZ00, Araip.CL2J8, Araip.CL31Z, Araip.CL3J2, Araip.CL7TC, Araip.CL9QU, Araip.CLW13, Araip.CM6ZV, Araip.CMC8E, Araip.CN7AM, Araip.CNH4K, Araip.CP2BE, Araip.CP66M, Araip.CP85Q, Araip.CPM56, Araip.CQ9R8, Araip.CQM8B, Araip.CQX8S, Araip.CQY6V, Araip.CR0DV, Araip.CRS0B, Araip.CS35C, Araip.CS6U0, Araip.CS9FZ,
Araip.CS9Y3, Araip.CT3SL, Araip.CT9ZC, Araip.CU03Q, Araip.CU2QD, Araip.CU4DG, Araip.CUS24, Araip.CV0NU, Araip.CV8RW, Araip.CW7EC, Araip.CW8B2, Araip.CX0EJ, Araip.CX9T7, Araip.CXE07, Araip.CYY4B, Araip.CZ3V0, Araip.CZ54N, Araip.D00MK, Araip.D0QB6, Araip.D14F1, Araip.D1704, Araip.D1GPC, Araip.D1TRK, Araip.D1WAK, Araip.D1Z55,
Araip.D20NA, Araip.D23TI, Araip.D25IX, Araip.D2E5T, Araip.D2M95, Araip.D2MPV, Araip.D2V8T, Araip.D2YEW, Araip.D2ZAZ, Araip.D3BBG, Araip.D3L45, Araip.D4HJ2, Araip.D4JBQ, Araip.D54TN, Araip.D569R, Araip.D5B3H, Araip.D5BTT, Araip.D5CYM, Araip.D5D0J, Araip.D5PIF, Araip.D5RW1, Araip.D5YYK, Araip.D61N3, Araip.D6I05, Araip.D6MF0,
Araip.D6R2R, Araip.D70AK, Araip.D71F5, Araip.D7AEQ, Araip.D7E38, Araip.D7SFG, Araip.D7VHJ, Araip.D8BPB, Araip.D8IN0, Araip.D9ILI, Araip.D9N64, Araip.D9NSP, Araip.D9SLZ, Araip.D9T95, Araip.D9XNI, Araip.DA5XP, Araip.DAC9M, Araip.DB2MX, Araip.DB6DZ, Araip.DBI2P, Araip.DBL0L, Araip.DC6MT, Araip.DCA1E, Araip.DEQ5D, Araip.DF0SC,
Araip.DFH6E, Araip.DFQ1W, Araip.DG5P9, Araip.DG9PU, Araip.DGE12, Araip.DH4P5, Araip.DH675, Araip.DH9WK, Araip.DHF15, Araip.DIU2Z, Araip.DK04C, Araip.DK6KG, Araip.DK6NC, Araip.DK7T9, Araip.DKG32, Araip.DLA7V, Araip.DLK56, Araip.DN365, Araip.DNL7I, Araip.DNU7T, Araip.DP4JF, Araip.DP8P7, Araip.DP9Y6, Araip.DPY9S, Araip.DR42I,
Araip.DR8ZD, Araip.DRZ26, Araip.DSQ1W, Araip.DSQ3Q, Araip.DT4U2, Araip.DT5CE, Araip.DTE4E, Araip.DTL8T, Araip.DU060, Araip.DU3BQ, Araip.DU7GL, Araip.DUC88, Araip.DV22L, Araip.DVM5C, Araip.DVN03, Araip.DW0BF, Araip.DW0VD, Araip.DW1N3, Araip.DW25G, Araip.DWF6Z, Araip.DX3JC, Araip.DX9NS, Araip.DXH16, Araip.DXN0B, Araip.DY0FE,
Araip.DY4TJ, Araip.DY62Y, Araip.DY7BJ, Araip.DY9GU, Araip.DZ3W8, Araip.DZ8CI, Araip.DZB29, Araip.E035B, Araip.E0A08, Araip.E0DRL, Araip.E0E2F, Araip.E0ESL, Araip.E0QIV, Araip.E0V6R, Araip.E0XSD, Araip.E13P0, Araip.E1GEY, Araip.E1L72, Araip.E1NVS, Araip.E246G, Araip.E24D7, Araip.E26FT, Araip.E28IS, Araip.E28SC, Araip.E2AVB,
Araip.E2EFZ, Araip.E2EU7, Araip.E2F4W, Araip.E2NX1, Araip.E2SK1, Araip.E2U1G, Araip.E3LGC, Araip.E433Y, Araip.E43D4, Araip.E4L5G, Araip.E4V62, Araip.E5141, Araip.E5ASS, Araip.E5IQA, Araip.E5LTC, Araip.E602A, Araip.E629F, Araip.E6GBJ, Araip.E6QJ8, Araip.E6T7X, Araip.E6Y7U, Araip.E735L, Araip.E76L9, Araip.E7ABQ, Araip.E7AL7,
Araip.E7EHV, Araip.E7K1N, Araip.E7XLE, Araip.E8X3Y, Araip.E92MD, Araip.E9NVA, Araip.E9TR2, Araip.EA18D, Araip.EAF11, Araip.EB319, Araip.EBI08, Araip.EBV68, Araip.EC9JV, Araip.ED8IZ, Araip.EE0SI, Araip.EE4U2, Araip.EEC58, Araip.EEN8Y, Araip.EF21S, Araip.EF3MF, Araip.EF4QC, Araip.EFP5Y, Araip.EFT8Q, Araip.EG81N, Araip.EGS0W,
Araip.EGW04, Araip.EH83E, Araip.EH8WH, Araip.EI0SQ, Araip.EI0W5, Araip.EI20A, Araip.EII3L, Araip.EIZ3H, Araip.EJK2L, Araip.EJX3L, Araip.EJZ00, Araip.EK23Y, Araip.EK37H, Araip.EK4ZS, Araip.EK557, Araip.EK5ZG, Araip.EK7KI, Araip.EKC13, Araip.EKV5P, Araip.EL06X, Araip.EL43Q, Araip.EL45E, Araip.ELF28, Araip.ELH1D, Araip.EM19V,
Araip.EMZ9F, Araip.EN04G, Araip.EN34S, Araip.EN88B, Araip.ENB6Y, Araip.EP7K3, Araip.EP8RW, Araip.EPT93, Araip.EQ1E7, Araip.EQ1J9, Araip.EQ9JZ, Araip.EQ9RD, Araip.EQT49, Araip.ER14W, Araip.ER1FK, Araip.ER3B2, Araip.ER7MZ, Araip.ESB13, Araip.ESE37, Araip.ESJ4T, Araip.ETX4A, Araip.EU4L8, Araip.EV6KP, Araip.EV8CZ, Araip.EW6R1,
Araip.EW7LA, Araip.EX0TX, Araip.EX9W9, Araip.EXQ72, Araip.EY5S9, Araip.EYI9E, Araip.EZ6CJ, Araip.F0A0Y, Araip.F0J5K, Araip.F0KUP, Araip.F0U1S, Araip.F11A4, Araip.F1FQB, Araip.F1KZI, Araip.F1L08, Araip.F1QDC, Araip.F1SAT, Araip.F20IY, Araip.F24F4, Araip.F25RI, Araip.F2C6N, Araip.F2CNX, Araip.F2FX9, Araip.F2H9Y, Araip.F2IB2,
Araip.F2QIR, Araip.F2TKY, Araip.F2XW5, Araip.F31M9, Araip.F37W0, Araip.F3DCH, Araip.F3MGN, Araip.F3R9L, Araip.F3SVI, Araip.F3TE1, Araip.F3YGN, Araip.F4BJ3, Araip.F4D5I, Araip.F4TCZ, Araip.F4WHZ, Araip.F503H, Araip.F53Y0, Araip.F54I9, Araip.F55CM, Araip.F58ZW, Araip.F5H9F, Araip.F5TH8, Araip.F5ZLI, Araip.F678S, Araip.F6GTX,
Araip.F6TPT, Araip.F6WWY, Araip.F75FF, Araip.F77E0, Araip.F79RK, Araip.F7QJH, Araip.F7QPQ, Araip.F7S1P, Araip.F807A, Araip.F83CP, Araip.F8EPN, Araip.F8FTM, Araip.F8GAV, Araip.F8YJ7, Araip.F8YZF, Araip.F9D3A, Araip.F9HUY, Araip.F9L6J, Araip.F9M3M, Araip.F9VAJ, Araip.FA466, Araip.FAE03, Araip.FAG7U, Araip.FBG4L, Araip.FC11X,
Araip.FC81I, Araip.FC9FG, Araip.FCR5E, Araip.FCS28, Araip.FCZ5G, Araip.FD24R, Araip.FD5C5, Araip.FE3A4, Araip.FE3M6, Araip.FEA3W, Araip.FEJ29, Araip.FF77E, Araip.FG7C9, Araip.FGM9R, Araip.FHQ6L, Araip.FI3VK, Araip.FIK8S, Araip.FK8A4, Araip.FKF0I, Araip.FKX2M, Araip.FKX55, Araip.FM06S, Araip.FM6KY, Araip.FM73G, Araip.FMM6X,
Araip.FMT36, Araip.FN0M9, Araip.FN2B1, Araip.FNA3E, Araip.FP28Z, Araip.FP2CV, Araip.FPH7X, Araip.FQ83Q, Araip.FR1TK, Araip.FR8WJ, Araip.FRR23, Araip.FSP6P, Araip.FT373, Araip.FTB5Z, Araip.FTX46, Araip.FU10G, Araip.FUD07, Araip.FUR2B, Araip.FUR3L, Araip.FUR62, Araip.FV5JP, Araip.FV8JY, Araip.FVP2Y, Araip.FVW1W, Araip.FW2PT,
Araip.FW4IJ, Araip.FW6PM, Araip.FW8JL, Araip.FW9CY, Araip.FWB5T, Araip.FXK0T, Araip.FY3F7, Araip.FY40B, Araip.FY58Y, Araip.FZ0HF, Araip.FZ0VL, Araip.FZ58C, Araip.FZ5NH, Araip.FZA03, Araip.G01FG, Araip.G085N, Araip.G0JGA, Araip.G0KGD, Araip.G0Q9N, Araip.G0VQR, Araip.G0ZZM, Araip.G156S, Araip.G19NJ, Araip.G1B00, Araip.G1DSL,
Araip.G1LNQ, Araip.G1MI7, Araip.G1NU6, Araip.G25KD, Araip.G2JFR, Araip.G2VTY, Araip.G2YF5, Araip.G3A69, Araip.G3FGY, Araip.G3R6I, Araip.G3TMV, Araip.G3UI0, Araip.G4AFR, Araip.G4PE5, Araip.G4QLT, Araip.G4TIU, Araip.G4YF1, Araip.G5PIH, Araip.G638T, Araip.G69VR, Araip.G6I2F, Araip.G6LPB, Araip.G6RF9, Araip.G74T4, Araip.G7D7A,
Araip.G7PZ9, Araip.G7S11, Araip.G7SB0, Araip.G84LS, Araip.G87CM, Araip.G8QHM, Araip.G8VKU, Araip.G8XIB, Araip.G8YP2, Araip.G98ST, Araip.G9AT5, Araip.G9SZK, Araip.GAC4K, Araip.GAW16, Araip.GB19B, Araip.GBB8G, Araip.GBH8B, Araip.GD2SZ, Araip.GD2Y5, Araip.GD40H, Araip.GDK5Z, Araip.GDN9P, Araip.GDR9G, Araip.GE9LX, Araip.GF0NL,
Araip.GFH66, Araip.GFR26, Araip.GFY4D, Araip.GG6SL, Araip.GGL85, Araip.GH7ZH, Araip.GHC1H, Araip.GHH45, Araip.GHL63, Araip.GI9RY, Araip.GIA5A, Araip.GIN3T, Araip.GJ9DK, Araip.GJE9Q, Araip.GJQ0K, Araip.GJS6W, Araip.GK5ZX, Araip.GK7SM, Araip.GKZ1D, Araip.GL1EB, Araip.GL6UI, Araip.GLN5F, Araip.GMN62, Araip.GN0FR, Araip.GN10Z,
Araip.GN1LF, Araip.GN7IX, Araip.GNJ03, Araip.GP9U2, Araip.GPL58, Araip.GPM5V, Araip.GQ0CA, Araip.GQM3W, Araip.GQX1K, Araip.GRE1Z, Araip.GRI99, Araip.GS003, Araip.GS3JH, Araip.GT6IX, Araip.GT6PV, Araip.GTA70, Araip.GTG68, Araip.GTL2H, Araip.GU8AC, Araip.GUI3M, Araip.GV3PW, Araip.GVS5J, Araip.GVV76, Araip.GW92N, Araip.GX46W,
Araip.GX6F6, Araip.GY5BN, Araip.GY709, Araip.GYU8U, Araip.GYV1E, Araip.GZF1H, Araip.GZM57, Araip.H0HRK, Araip.H0HXP, Araip.H0MMX, Araip.H0WP5, Araip.H15ZS, Araip.H1A89, Araip.H1BB4, Araip.H1RUP, Araip.H244F, Araip.H2A5J, Araip.H2D7L, Araip.H2F59, Araip.H2GQW, Araip.H2KDW, Araip.H2UIN, Araip.H30ST, Araip.H36I7, Araip.H3JD3,
Araip.H3PDQ, Araip.H3TE7, Araip.H3TVG, Araip.H3ZWN, Araip.H485M, Araip.H4JB4, Araip.H4UE8, Araip.H54EE, Araip.H54K8, Araip.H54SK, Araip.H57DJ, Araip.H57JT, Araip.H591X, Araip.H5C9H, Araip.H5HN3, Araip.H605V, Araip.H61DR, Araip.H63N3, Araip.H68NF, Araip.H6FFP, Araip.H6S1B, Araip.H6SDM, Araip.H6X0G, Araip.H6YG7, Araip.H70JX,
Araip.H7369, Araip.H743T, Araip.H78X2, Araip.H7YL9, Araip.H82QB, Araip.H8D7D, Araip.H8VES, Araip.H97K5, Araip.H9BT8, Araip.H9MQI, Araip.H9QZ6, Araip.HA0EK, Araip.HA38X, Araip.HB16H, Araip.HB5N9, Araip.HC3DT, Araip.HC89W, Araip.HCK5K, Araip.HCR6S, Araip.HD2X5, Araip.HDN92, Araip.HED5Y, Araip.HF1KP, Araip.HF5JQ, Araip.HF7IH
